Pathway: Thiamine metabolism - Rhizobium jaguaris
KEGG pathway rjg00730
Organism: Rhizobium jaguaris (Prokaryotes > Bacteria > Alphaproteobacteria > Rhizobium)
Projected from a reference pathway through KEGG orthologs, so not all of it need apply to this organism.
Class: Metabolism > Metabolism of cofactors and vitamins

## Thiamine salvage pathway, HMP/HET => TMP (module M00899, complete in this genome)
1) 5-(2-Hydroxyethyl)-4-methylthiazole => 4-Methyl-5-(2-phosphooxyethyl)thiazole. ATP + 5-(2-Hydroxyethyl)-4-methylthiazole <=> ADP + 4-Methyl-5-(2-phosphooxyethyl)thiazole (R04448, EC 2.7.1.50). Catalysed by hydroxyethylthiazole kinase: CCGE525_29065.
2) New starting compound: 4-Amino-5-hydroxymethyl-2-methylpyrimidine => 4-Amino-2-methyl-5-(phosphooxymethyl)pyrimidine. ATP + 4-Amino-5-hydroxymethyl-2-methylpyrimidine <=> ADP + 4-Amino-2-methyl-5-(phosphooxymethyl)pyrimidine (R03471, EC 2.7.1.49). Catalysed by hydroxymethylpyrimidine/phosphomethylpyrimidine kinase: thiD (CCGE525_29055).
3) 4-Amino-2-methyl-5-(phosphooxymethyl)pyrimidine => 4-Amino-5-hydroxymethyl-2-methylpyrimidine diphosphate. ATP + 4-Amino-2-methyl-5-(phosphooxymethyl)pyrimidine <=> ADP + 4-Amino-5-hydroxymethyl-2-methylpyrimidine diphosphate (R04509, EC 2.7.4.7). Catalysed by hydroxymethylpyrimidine/phosphomethylpyrimidine kinase: thiD.
4) 4-Amino-5-hydroxymethyl-2-methylpyrimidine diphosphate + 4-Methyl-5-(2-phosphooxyethyl)thiazole => Thiamin monophosphate. 4-Amino-5-hydroxymethyl-2-methylpyrimidine diphosphate + 4-Methyl-5-(2-phosphooxyethyl)thiazole <=> Diphosphate + Thiamin monophosphate (R03223, EC 2.5.1.3). Catalysed by thiamine-phosphate pyrophosphorylase: CCGE525_17285, CCGE525_27695, thiE (CCGE525_29060), CCGE525_34945.

## Thiamine biosynthesis, prokaryotes, AIR (+ DXP/glycine) => TMP/TPP (module M00895, partly present)
1) Sulfur-carrier protein => Adenylyl-[sulfur-carrier protein]. Reaction R07459. No gene is listed for this step.
2) Adenylyl-[sulfur-carrier protein] => Thiocarboxy-[sulfur-carrier protein]. Reaction R07461. No gene is listed for this step.
3) New starting compound: Glycine => Iminoglycine. Glycine + Oxygen <=> Iminoglycine + Hydrogen peroxide (R07463, EC 1.4.3.19). Catalysed by glycine oxidase: CCGE525_14550, thiO (CCGE525_27680), thiO (CCGE525_34930).
4) 1-Deoxy-D-xylulose 5-phosphate + Iminoglycine + Thiocarboxy-[sulfur-carrier protein] => 2-[(2R,5Z)-2-Carboxy-4-methylthiazol-5(2H)-ylidene]ethyl phosphate. 1-Deoxy-D-xylulose 5-phosphate + Iminoglycine + Thiocarboxy-[sulfur-carrier protein] <=> 2-[(2R,5Z)-2-Carboxy-4-methylthiazol-5(2H)-ylidene]ethyl phosphate + Sulfur-carrier protein + 2 H2O (R10247, EC 2.8.1.10). Catalysed by thiazole synthase: CCGE525_27690, CCGE525_34940.
5) 2-[(2R,5Z)-2-Carboxy-4-methylthiazol-5(2H)-ylidene]ethyl phosphate => 2-(2-Carboxy-4-methylthiazol-5-yl)ethyl phosphate. Reaction R09977. No gene is listed for this step.
6) New starting compound: Aminoimidazole ribotide => 4-Amino-2-methyl-5-(phosphooxymethyl)pyrimidine. Aminoimidazole ribotide + S-Adenosyl-L-methionine <=> 4-Amino-2-methyl-5-(phosphooxymethyl)pyrimidine + 5'-Deoxyadenosine + L-Methionine + Formate + CO (R03472, EC 4.1.99.17). Catalysed by phosphomethylpyrimidine synthase: thiC (CCGE525_27675), thiC (CCGE525_34925).
7) 4-Amino-2-methyl-5-(phosphooxymethyl)pyrimidine => 4-Amino-5-hydroxymethyl-2-methylpyrimidine diphosphate. Reaction R04509 (thiD), as in step 3 of module M00899.
8) 4-Amino-5-hydroxymethyl-2-methylpyrimidine diphosphate + 2-(2-Carboxy-4-methylthiazol-5-yl)ethyl phosphate => Thiamin monophosphate. 4-Amino-5-hydroxymethyl-2-methylpyrimidine diphosphate + 2-(2-Carboxy-4-methylthiazol-5-yl)ethyl phosphate <=> Thiamin monophosphate + Diphosphate + CO2 (R10712, EC 2.5.1.3). Catalysed by thiamine-phosphate pyrophosphorylase: CCGE525_17285, CCGE525_27695, thiE, CCGE525_34945.
9) Thiamin monophosphate => Thiamin diphosphate. Reaction R00617. No gene is listed for this step.

## Further reactions
  Thiamine => Thiamin diphosphate. ATP + Thiamine <=> AMP + Thiamin diphosphate (R00619, EC 2.7.6.2). Catalysed by thiamine pyrophosphokinase: CCGE525_21335.
  Thiamin diphosphate => Thiamin triphosphate. Thiamin diphosphate + ADP <=> Thiamin triphosphate + AMP (R11319, EC 2.7.4.3). Catalysed by adenylate kinase: CCGE525_08790, CCGE525_35455.
  Thiamine => 4-Amino-5-hydroxymethyl-2-methylpyrimidine + 5-(2-Hydroxyethyl)-4-methylthiazole. Thiamine + H2O <=> 4-Amino-5-hydroxymethyl-2-methylpyrimidine + 5-(2-Hydroxyethyl)-4-methylthiazole + H+ (R02133, EC 3.5.99.2). Catalysed by thiaminase (transcriptional activator TenA): tenA (CCGE525_01865).
  4-Amino-5-aminomethyl-2-methylpyrimidine => 4-Amino-5-hydroxymethyl-2-methylpyrimidine. 4-Amino-5-aminomethyl-2-methylpyrimidine + H2O <=> 4-Amino-5-hydroxymethyl-2-methylpyrimidine + Ammonia (R09993, EC 3.5.99.2). Catalysed by thiaminase (transcriptional activator TenA): tenA.
  D-Glyceraldehyde 3-phosphate + Pyruvate => 1-Deoxy-D-xylulose 5-phosphate. Pyruvate + D-Glyceraldehyde 3-phosphate <=> 1-Deoxy-D-xylulose 5-phosphate + CO2 (R05636, EC 2.2.1.7). Catalysed by 1-deoxy-D-xylulose-5-phosphate synthase: CCGE525_05490.
  [Enzyme]-cysteine + L-Cysteine => [Enzyme]-S-sulfanylcysteine. [Enzyme]-cysteine + L-Cysteine <=> [Enzyme]-S-sulfanylcysteine + L-Alanine (R07460, EC 2.8.1.7). Catalysed by cysteine desulfurase: CCGE525_11000, nifS (CCGE525_35150).

## Modules complete in this genome
  Thiamine salvage pathway, HMP/HET => TMP (M00899)
